Heme biosynthesis in Nanoarchaeum equitans Kin4-M

Genome GCA_000008085.1 (Other_Archaea); 1 of 14 orthologous groups present.

- GlnS, Glutamyl-tRNA synthetase (COG0008; EC 6.1.1.17): NEQ302 (AAR39150.1, 562 aa)
  tRNA(Glu) + L-glutamate + ATP = L-glutamyl-tRNA(Glu) + AMP + diphosphate
Not found in this genome: HemA (COG0373), HemL (COG0001), HemB (COG0113), HemC (COG0181), HemD (COG1587), HemE (COG0407), HemF (COG0408), HemN (COG0635), FldA (COG0716), HemY (COG1232), HemJ (COG1981), HemH (COG0276), CysG2 (COG1648)
